A KEGG organism pathway
Organism: Schizosaccharomyces osmophilus (fission yeast) (Eukaryotes > Fungi > Ascomycetes > Schizosaccharomycetes)
The steps and any description are KEGG's general ones. This genome's genes are matched to them by orthology.
Only part of this genome's gene assignments is listed here.

Reactions
* trans-2,3-Dehydroacyl-CoA => Acyl-CoA. Acyl-CoA + NADP+ <=> trans-2,3-Dehydroacyl-CoA + NADPH + H+ (R07162, EC 1.3.1.38). Catalysed by mitochondrial enoyl-[acyl-carrier protein] reductase / trans-2-enoyl-CoA reductase: etr1 (SOMG_03972).
* trans-Hex-2-enoyl-CoA => Hexanoyl-CoA. trans-Hex-2-enoyl-CoA + NADPH + H+ <=> Hexanoyl-CoA + NADP+ (R06985, EC 1.3.1.38). Catalysed by mitochondrial enoyl-[acyl-carrier protein] reductase / trans-2-enoyl-CoA reductase: etr1.
* trans-Oct-2-enoyl-CoA => Octanoyl-CoA. Octanoyl-CoA + NADP+ <=> trans-Oct-2-enoyl-CoA + NADPH + H+ (R03776, EC 1.3.1.38). Catalysed by mitochondrial enoyl-[acyl-carrier protein] reductase / trans-2-enoyl-CoA reductase: etr1.
* trans-Dec-2-enoyl-CoA => Decanoyl-CoA. Decanoyl-CoA + NADP+ <=> trans-Dec-2-enoyl-CoA + NADPH + H+ (R04753, EC 1.3.1.38). Catalysed by mitochondrial enoyl-[acyl-carrier protein] reductase / trans-2-enoyl-CoA reductase: etr1.
* 2-trans-Dodecenoyl-CoA => Lauroyl-CoA. Lauroyl-CoA + NADP+ <=> 2-trans-Dodecenoyl-CoA + NADPH + H+ (R03856, EC 1.3.1.38). Catalysed by mitochondrial enoyl-[acyl-carrier protein] reductase / trans-2-enoyl-CoA reductase: etr1.
* trans-Tetradec-2-enoyl-CoA => Tetradecanoyl-CoA. Tetradecanoyl-CoA + NADP+ <=> trans-Tetradec-2-enoyl-CoA + NADPH + H+ (R03989, EC 1.3.1.38). Catalysed by mitochondrial enoyl-[acyl-carrier protein] reductase / trans-2-enoyl-CoA reductase: etr1.
* trans-Hexadec-2-enoyl-CoA => Palmitoyl-CoA. Palmitoyl-CoA + NADP+ <=> trans-Hexadec-2-enoyl-CoA + NADPH + H+ (R01278, EC 1.3.1.38). Catalysed by mitochondrial enoyl-[acyl-carrier protein] reductase / trans-2-enoyl-CoA reductase: etr1.
* Palmitoyl-CoA => Hexadecanoic acid. Palmitoyl-CoA + H2O <=> CoA + Hexadecanoic acid (R01274, EC 3.1.2.22). Catalysed by palmitoyl-protein thioesterase: pdf1 (SOMG_02242).
* Malonyl-CoA + Very-long-chain acyl-CoA => Very-long-chain 3-oxoacyl-CoA. Very-long-chain acyl-CoA + Malonyl-CoA <=> Very-long-chain 3-oxoacyl-CoA + CO2 + CoA (R10825, EC 2.3.1.199). Catalysed by fatty acid elongase 2: elo1 (SOMG_03404); fatty acid elongase 3: elo2 (SOMG_02345).
* Very-long-chain 3-oxoacyl-CoA => Very-long-chain (3R)-3-hydroxyacyl-CoA. Very-long-chain (3R)-3-hydroxyacyl-CoA + NADP+ <=> Very-long-chain 3-oxoacyl-CoA + NADPH + H+ (R10826, EC 1.1.1.330). Catalysed by 17beta-estradiol 17-dehydrogenase / very-long-chain 3-oxoacyl-CoA reductase: ifa38 (SOMG_02771).
* Very-long-chain (3R)-3-hydroxyacyl-CoA => Very-long-chain trans-2,3-dehydroacyl-CoA. Very-long-chain (3R)-3-hydroxyacyl-CoA <=> Very-long-chain trans-2,3-dehydroacyl-CoA + H2O (R10827, EC 4.2.1.134). Catalysed by very-long-chain (3R)-3-hydroxyacyl-CoA dehydratase: phs1 (SOMG_00832).
* Very-long-chain trans-2,3-dehydroacyl-CoA => Long-chain acyl-CoA. Very-long-chain acyl-CoA + NADP+ <=> Very-long-chain trans-2,3-dehydroacyl-CoA + NADPH + H+ (R10828, EC 1.3.1.93). Catalysed by very-long-chain enoyl-CoA reductase: tsc13 (SOMG_01449).

Name of this pathway: Fatty acid elongation - Schizosaccharomyces osmophilus (fission yeast)
KEGG pathway som00062
Class: Metabolism > Lipid metabolism

Modules complete in this genome
* Fatty acid elongation in endoplasmic reticulum (M00415)
